External stimuli response > pathogen > pattern-triggered immunity (PTI) network > bacterial elicitor response > FLS2-BAK1 flagellin receptor complex
Coffea canephora, MapMan bin assignment (PLAZA 5.0)

Identifier: 26.9.1.1.1
Parent bin: External stimuli response > pathogen > pattern-triggered immunity (PTI) network > bacterial elicitor response
Child terms with annotated genes: External stimuli response > pathogen > pattern-triggered immunity (PTI) network > bacterial elicitor response > FLS2-BAK1 flagellin receptor complex > flagellin receptor protein kinase component (FLS2) (1); External stimuli response > pathogen > pattern-triggered immunity (PTI) network > bacterial elicitor response > FLS2-BAK1 flagellin receptor complex > co-receptor kinase component (BAK1) (2); External stimuli response > pathogen > pattern-triggered immunity (PTI) network > bacterial elicitor response > FLS2-BAK1 flagellin receptor complex > dynamically associated protein kinase (BIK1) (3)

External stimuli response > pathogen > pattern-triggered immunity (PTI) network > bacterial elicitor response > FLS2-BAK1 flagellin receptor complex > flagellin receptor protein kinase component (FLS2) (1):
Cc09_g09520

External stimuli response > pathogen > pattern-triggered immunity (PTI) network > bacterial elicitor response > FLS2-BAK1 flagellin receptor complex > co-receptor kinase component (BAK1) (2):
Cc02_g21820 Cc10_g06160

External stimuli response > pathogen > pattern-triggered immunity (PTI) network > bacterial elicitor response > FLS2-BAK1 flagellin receptor complex > dynamically associated protein kinase (BIK1) (3):
Cc01_g12920 Cc02_g07800 Cc06_g02590
